Methylglyoxal degradation in Paraburkholderia lacunae

Class: Secondary metabolite metabolism. Proteins placed by automatic annotation (unreviewed entries).

Sub-pathway: (R)-lactate from methylglyoxal
Step 1 of 2: lactoylglutathione lyase (EC 4.4.1.5). Genes: gloA (DLM46_21695, A0A370N552)
  (R)-S-lactoylglutathione = methylglyoxal + glutathione [RHEA:19069]
Step 2 of 2: hydroxyacylglutathione hydrolase (EC 3.1.2.6). Genes: gloB (DLM46_18385, A0A370N6N8)
  an S-(2-hydroxyacyl)glutathione + H2O = a 2-hydroxy carboxylate + glutathione + H(+) [RHEA:21864]
